Organism: Davidia involucrata
Source: MapMan bin assignment (PLAZA 5.0)

Genes assigned to this bin (3):
- Dinv13467
- Dinv13468
- Dinv14571

MapMan bin: Lipid metabolism > fatty acid biosynthesis > citrate shuttle > mitochondrial dicarboxylate transporter
Identifier: 5.1.1.1
Parent bin: Lipid metabolism > fatty acid biosynthesis > citrate shuttle
